Entner-Doudoroff pathway in Stenotrophomonas chelatiphaga

Class: Carbohydrate metabolism. Proteins placed by automatic annotation (unreviewed entries).

Member: phosphogluconate dehydratase (EC 4.2.1.12). Genes: edd (ABB28_08150, A0A0R0D9M2)
  6-phospho-D-gluconate = 2-dehydro-3-deoxy-6-phospho-D-gluconate + H2O [RHEA:17277]
